ERK1/ERK2 pathway

Organism: Plasmodium falciparum
Source: Reactome R-PFA-5684996

Inferred computationally, by protein orthology, from the curated human pathway; names of forms and residue numbers follow that pathway's proteins.

PMID: 25378393, 21779496, 16393692, 10228009, 17496910, 18199641, 15520807, 19520853, 22569528, 17496909

Part of: MAPK family signaling cascades
Sub-pathways:
- RAF/MAP kinase cascade

Genes (sub-pathways included) (18): 14-3-3I, PF3D7_0211700, PF3D7_0403800, PF3D7_0521300, PF3D7_0623800, PF3D7_0630100, PF3D7_0728700, PF3D7_0805000, PF3D7_0926300, PF3D7_1120400, PF3D7_1147500, PF3D7_1242600, PF3D7_1349300, PF3D7_1355500, PF3D7_1441300, PF3D7_1455400, Q7KQK1, pTKL